Organism: Bacillus subtilis 168
Source: BsubCyc 2.6
This pathway was predicted computationally in this organism.

Steps:
1. β-D-glucose 6-phosphate + NADP+ => 6-phospho D-glucono-1,5-lactone + NADPH + H+ (EC 1.1.1.49)
   enzyme: glucose-6-phosphate 1-dehydrogenase, encoded by zwf (BSU23850)
2. 6-phospho D-glucono-1,5-lactone + H2O => H+ + D-gluconate 6-phosphate (EC 3.1.1.31)
   enzyme: 6-phosphogluconolactonase, encoded by ykgB (BSU13010); evidence: experimental, PMID 22960854
3. D-gluconate 6-phosphate => 2-dehydro-3-deoxy-D-gluconate 6-phosphate + H2O (EC 4.2.1.12)
   no enzyme is linked to this step in the database
4. 2-dehydro-3-deoxy-D-gluconate 6-phosphate => D-glyceraldehyde 3-phosphate + pyruvate (EC 4.1.2.55, 4.1.2.14)
   enzyme: 2-keto-3-deoxygluconate-6-phosphate aldolase, encoded by kdgA (BSU22100)
5. fructose 1,6-bisphosphate + H2O => β-D-fructofuranose 6-phosphate + phosphate (EC 3.1.3.11)
   enzyme: fructose 1,6-bisphosphatase class II, encoded by glpX (BSU37090)
   enzyme: fructose-1,6-bisphosphatase, encoded by fbp (BSU40190)
   follows step 7
6. β-D-glucose 6-phosphate <=> β-D-fructofuranose 6-phosphate (EC 5.3.1.9)
   enzyme: glucose-6-phosphate isomerase, encoded by pgi (BSU31350)
7. ATP + β-D-fructofuranose 6-phosphate => H+ + ADP + fructose 1,6-bisphosphate (EC 2.7.1.11)
   enzyme: 6-phosphofructokinase, encoded by pfkA (BSU29190)
   follows step 5
8. fructose 1,6-bisphosphate <=> dihydroxyacetone phosphate + D-glyceraldehyde 3-phosphate (EC 4.1.2.13)
   enzyme: fructose-1,6-bisphosphate aldolase, encoded by fbaA (BSU37120)
9. dihydroxyacetone phosphate <=> D-glyceraldehyde 3-phosphate (EC 5.3.1.1)
   enzyme: triose phosphate isomerase, encoded by tpiA (BSU33920)
10. D-glyceraldehyde 3-phosphate + phosphate + NAD+ <=> H+ + 1,3-bisphospho-D-glycerate + NADH (EC 1.2.1.12)
   enzyme: glyceraldehyde-3-phosphate dehydrogenase, encoded by gapA (BSU33940)
   follows step 8
11. 1,3-bisphospho-D-glycerate + ADP <=> 3-phospho-D-glycerate + ATP (EC 2.7.2.3)
   enzyme: phosphoglycerate kinase, encoded by pgk (BSU33930)
12. 3-phospho-D-glycerate <=> 2-phospho-D-glycerate (EC 5.4.2.11)
   no enzyme is linked to this step in the database
13. 3-phospho-D-glycerate <=> 2-phospho-D-glycerate (EC 5.4.2.12)
   enzyme: phosphoglycerate mutase, encoded by pgm (BSU33910)
   follows step 11
14. 2-phospho-D-glycerate <=> phosphoenolpyruvate + H2O (EC 4.2.1.11)
   enzyme: enolase, encoded by eno (BSU33900)
   follows step 12
15. H+ + phosphoenolpyruvate + ADP => ATP + pyruvate (EC 2.7.1.40)
   enzyme: pyruvate kinase, encoded by pyk (BSU29180)
   follows step 16
16. H2O + pyruvate + ATP => 2 H+ + phosphate + phosphoenolpyruvate + AMP (EC 2.7.9.2)
   enzyme: putative phosphoenolpyruvate synthase, encoded by pps (BSU18830)

Genes (15): zwf, pgl, kdgA, glpX, fbp, pgi, pfkA, fbaA, tpiA, gapA, pgk, pgm, eno, pyk, yppS

The pathway described above is: superpathway of glycolysis and Entner-Doudoroff

Identifier: GLYCOLYSIS-E-D
Pathway class: Generation of Precursor Metabolites and Energy
Sub-pathways: glycolysis I (from glucose-6P); Entner-Doudoroff pathway I
Evidence: computational
